Nucleotide interconversion in Roseburia faecis ERR2221408
Subsystem of AGORA2 Roseburia faecis ERR2221408, a genome-scale metabolic model of Roseburia faecis ERR2221408, version 2.01. It holds 37 reactions and 28 genes.

- AMP + ATP ⇌ 2 ADP in the cytosol. Adenylate Kinase (EC 2.7.4.3), encoded by ERR2221408.contigs.RAST.CDS.2247.
- ADPribose + H2O → AMP + 2 H+ + alpha-D-Ribose 5-phosphate in the cytosol. ADPribose Diphosphatase (EC 3.6.1.13), encoded by ERR2221408.contigs.RAST.CDS.3759.
- L-aspartate + GTP + IMP → N6-(1,2-Dicarboxyethyl)-AMP + GDP + 2 H+ + phosphate in the cytosol. Adenylosuccinate Synthase (EC 6.3.4.4), encoded by ERR2221408.contigs.RAST.CDS.349 or ERR2221408.contigs.RAST.CDS.3817.
- H2O + adenosine 3,5-bismonophosphate(4-) → AMP + phosphate in the cytosol. 3, 5-Bisphosphate Nucleotidase (EC 3.1.3.7, 3.1.3.97), no gene assigned.
- ATP + Cytidine → ADP + CMP + H+ in the cytosol. ATPcytidine 5-Phosphotransferase (EC 2.7.1.213, 2.7.1.48), encoded by ERR2221408.contigs.RAST.CDS.2466.
- Cytidine + GTP → CMP + GDP + H+ in the cytosol. cytidine kinase (GTP) (EC 2.7.1.213, 2.7.1.48), encoded by ERR2221408.contigs.RAST.CDS.2466.
- Cytidine + ITP(3-) → CMP + H+ + IDP(3-) in the cytosol. ITPcytidine 5-phosphotransferase (EC 2.7.4.14), encoded by ERR2221408.contigs.RAST.CDS.3497 or ERR2221408.contigs.RAST.CDS.1255 or ERR2221408.contigs.RAST.CDS.2674 or ERR2221408.contigs.RAST.CDS.2197 or ERR2221408.contigs.RAST.CDS.3362 or ERR2221408.contigs.RAST.CDS.1183.
- ATP + CMP ⇌ ADP + CDP in the cytosol. Cytidylate Kinase (CMP) (EC 2.7.4.14, 2.7.4.25), encoded by ERR2221408.contigs.RAST.CDS.3497 or ERR2221408.contigs.RAST.CDS.1255 or ERR2221408.contigs.RAST.CDS.1183 or ERR2221408.contigs.RAST.CDS.3362 or ERR2221408.contigs.RAST.CDS.2674 or ERR2221408.contigs.RAST.CDS.2197.
- ATP + CDP ⇌ ADP + CTP in the cytosol. Nucleoside-Diphosphate Kinase (ATP:CDP) (EC 2.7.4.6), no gene assigned.
- CTP + Reduced thioredoxin → dCTP + H2O + Oxidized thioredoxin in the cytosol. ribonucleoside-triphosphate reductase (CTP) (EC 1.17.4.2), encoded by ERR2221408.contigs.RAST.CDS.3220.
- ATP + dCMP ⇌ ADP + dCDP in the cytosol. Cytidylate Kinase (dCMP) (EC 2.7.4.13, 2.7.4.14, 2.7.4.25), encoded by ERR2221408.contigs.RAST.CDS.1255 or ERR2221408.contigs.RAST.CDS.1183 or ERR2221408.contigs.RAST.CDS.3362 or ERR2221408.contigs.RAST.CDS.2197 or ERR2221408.contigs.RAST.CDS.2674 or ERR2221408.contigs.RAST.CDS.3497.
- 2-deoxyadenosine + H2O + H+ → Deoxyinosine + Ammonium in the cytosol. Deoxyadenosine Deaminase (EC 3.5.4.4), encoded by ERR2221408.contigs.RAST.CDS.1401.
- ATP + dGMP ⇌ ADP + dGDP in the cytosol. Deoxyguanylate Kinase (dGMP:ATP) (EC 2.7.4.12, 2.7.4.13, 2.7.4.8), encoded by ERR2221408.contigs.RAST.CDS.3458 or ERR2221408.contigs.RAST.CDS.908 or ERR2221408.contigs.RAST.CDS.1506.
- Deoxyuridine + phosphate ⇌ 2-Deoxy-D-ribose 1-phosphate + uracil in the cytosol. Deoxyuridine Phosphorylase (EC 2.4.2.1, 2.4.2.2, 2.4.2.3, 2.4.2.4), encoded by ERR2221408.contigs.RAST.CDS.2180.
- H2O + Hypoxanthine + NAD+ → H+ + NADH + Xanthine in the cytosol. hypoxanthine dehydrogenase (EC 1.17.1.4), encoded by ERR2221408.contigs.RAST.CDS.2007 or ERR2221408.contigs.RAST.CDS.2008.
- phosphate + xanthosine ⇌ alpha-D-Ribose 1-phosphate + Xanthine in the cytosol. Purine-Nucleoside Phosphorylase (Xanthosine) (EC 2.4.2.-, 2.4.2.1), encoded by ERR2221408.contigs.RAST.CDS.2180.
- Adenosine + phosphate ⇌ Adenine + alpha-D-Ribose 1-phosphate in the cytosol. Purine-Nucleoside Phosphorylase (Adenosine) (EC 2.4.2.1), encoded by ERR2221408.contigs.RAST.CDS.2180.
- H2O + IMP + NAD+ → H+ + NADH + Xanthosine 5-phosphate in the cytosol. IMP Dehydrogenase (EC 1.1.1.205), encoded by ERR2221408.contigs.RAST.CDS.3015.
- ATP + L-glutamine + H2O + Xanthosine 5-phosphate → AMP + L-glutamate + GMP + 2 H+ + Diphosphate in the cytosol. GMP Synthase (EC 6.3.5.2), encoded by ERR2221408.contigs.RAST.CDS.1630.
- ATP + GMP ⇌ ADP + GDP in the cytosol. Guanylate Kinase (GMP:ATP) (EC 2.7.4.8), encoded by ERR2221408.contigs.RAST.CDS.3458 or ERR2221408.contigs.RAST.CDS.908 or ERR2221408.contigs.RAST.CDS.1506.
- dATP + GMP ⇌ dADP + GDP in the cytosol. guanylate kinase (GMPdATP) (EC 2.7.4.8), encoded by ERR2221408.contigs.RAST.CDS.1506 or ERR2221408.contigs.RAST.CDS.908 or ERR2221408.contigs.RAST.CDS.3458.
- ATP + dAMP(2-) ⇌ ADP + dADP in the cytosol. ATP:AMP Phosphotransferase Ec:2.7.4.11, encoded by ERR2221408.contigs.RAST.CDS.2247.
- ATP + GDP ⇌ ADP + GTP in the cytosol. Nucleoside-Diphosphate Kinase (ATP:GDP) (EC 2.7.4.6), no gene assigned.
- ATP + UDP ⇌ ADP + UTP in the cytosol. Nucleoside-Diphosphate Kinase (ATP:UDP) (EC 2.7.4.6), no gene assigned.
- ATP + Ammonium + UTP → ADP + CTP + 2 H+ + phosphate in the cytosol. CTP Synthase (NH3) (EC 6.3.4.2), encoded by ERR2221408.contigs.RAST.CDS.712.
- Cytidine + UTP → CMP + H+ + UDP in the cytosol. UTPcytidine 5-phosphotransferase (EC 2.7.1.48), encoded by ERR2221408.contigs.RAST.CDS.2466.
- Reduced thioredoxin + UTP → dUTP + H2O + Oxidized thioredoxin in the cytosol. ribonucleoside-triphosphate reductase (UTP) (EC 1.17.4.2), encoded by ERR2221408.contigs.RAST.CDS.3220.
- ATP + Reduced thioredoxin → dATP + H2O + Oxidized thioredoxin in the cytosol. ribonucleoside-triphosphate reductase (ATP) (EC 1.17.4.2), encoded by ERR2221408.contigs.RAST.CDS.3220.
- GTP + Reduced thioredoxin → dGTP + H2O + Oxidized thioredoxin in the cytosol. ribonucleoside-triphosphate reductase (GTP) (EC 1.17.4.2), encoded by ERR2221408.contigs.RAST.CDS.3220.
- dGTP + H2O → Deoxyguanosine + triphosphate(5-) in the cytosol. Nucleoside triphosphate tripolyhydrolase (EC 3.1.5.1), encoded by ERR2221408.contigs.RAST.CDS.2462.
- AMP + triphosphate(5-) ⇌ ADP + Diphosphate in the cytosol. adenylate kinase (Inorganic triphosphate) (EC 2.7.4.3), encoded by ERR2221408.contigs.RAST.CDS.2247.
- ATP + H+ + sulfate → 5-adenylyl sulfate(2-) + Diphosphate in the cytosol. Sulfate Adenylyltransferase (EC 2.7.7.4), encoded by ERR2221408.contigs.RAST.CDS.2806 or ERR2221408.contigs.RAST.CDS.2807.
- 5-adenylyl sulfate(2-) + ATP → ADP + H+ + Phosphoadenosine phosphosulfate in the cytosol. Adenylyl-Sulfate Kinase (EC 2.7.1.25), encoded by ERR2221408.contigs.RAST.CDS.1810 or ERR2221408.contigs.RAST.CDS.2310.
- dUMP + 5,10-Methylenetetrahydrofolate → 7,8-Dihydrofolate + dTMP in the cytosol. Thymidylate Synthase (EC 2.1.1.45), encoded by ERR2221408.contigs.RAST.CDS.2097.
- ATP + dTMP → ADP + dTDP in the cytosol. DTMP Kinase (EC 2.7.4.12, 2.7.4.13, 2.7.4.9), no gene assigned.
- ATP + dTDP ⇌ ADP + dTTP in the cytosol. Nucleoside-Diphosphate Kinase (ATP:dTDP) (EC 2.7.4.6), no gene assigned.
- ATP + UMP ⇌ ADP + UDP in the cytosol. UMP Kinase (EC 2.7.4.14, 2.7.4.22, 2.7.4.4), no gene assigned.